N(7)-methylguanine-tRNA biosynthesis in Arsukibacterium tuosuense

Class: tRNA modification. Proteins placed by automatic annotation (unreviewed entries).

Member: tRNA (guanine(46)-N(7))-methyltransferase (EC 2.1.1.33). Genes: trmB (SAMN06297280_2454, A0A285J138)
  guanosine(46) in tRNA + S-adenosyl-L-methionine = N(7)-methylguanosine(46) in tRNA + S-adenosyl-L-homocysteine [RHEA:42708]
